Organism: Canis familiaris

Inferred computationally, by protein orthology, from the curated human pathway; names of forms and residue numbers follow that pathway's proteins.

Steps, following the curated links (steps without a link are placed after those that make their inputs):

Reaction 1: Arachidonate is oxidised to 12R-HpETE by ALOX12B
Inputs: AA + O2
Outputs: 12R-HpETE
Compartment: cytosol
Catalyst: ALOX12B:Fe2+, arachidonate 12(S)-lipoxygenase activity (EC 1.13.11.31)
Where:
  AA = arachidonate
  ALOX12B:Fe2+ = complex of ALOX12B, Fe2+
References, PMID: 9618483
Next: step 2, step 3

Reaction 2: 12R-HpETE is reduced to 12R-HETE by GPX1/2/4
Inputs: 2 GSH + 12R-HpETE
Outputs: GSSG + 12R-HETE + H2O
Compartment: cytosol
Catalyst: GPX1/2/4, glutathione peroxidase activity (EC 1.11.1.9)
Where:
  GSH = glutathionate(1-)
  GSSG = glutathione disulfide(2-)
  GPX1/2/4 = any of GPX1 tetramer, L-selenocysteine-residue-GPX4(?-197), GPX2 tetramer
  GPX1 tetramer = complex of 4 L-selenocysteine residue-GPX1
  L-selenocysteine residue-GPX1: with L-selenocysteine residue at 49
  L-selenocysteine-residue-GPX4(?-197): with L-selenocysteine residue at 73
  GPX2 tetramer = complex of 4 L-selenocysteine-residue-GPX2
  L-selenocysteine-residue-GPX2: with L-selenocysteine residue at 40
References, PMID: 6816802, 11115402, 8428933

Reaction 3: ALOXE3 isomerises 12R-HpETE to HXA3
Inputs: 12R-HpETE
Outputs: HXA3
Compartment: cytosol
Catalyst: ALOXE3, hydroperoxy icosatetraenoate isomerase activity (EC 5.4.4.7)
Where:
  HXA3 = hepoxilin A3(1-)
References, PMID: 26370990, 12881489, 15629692, 21558561

Reaction 4: Arachidonate is oxidised to 12S-HpETE by ALOX12/15
Inputs: AA + O2
Outputs: 12S-HpETE
Compartment: cytosol
Catalyst: ALOX12/15, arachidonate 12(S)-lipoxygenase activity (EC 1.13.11.31)
Where:
  ALOX12/15 = any of ALOX12:Fe2+, ALOX15:Fe2+
  ALOX12:Fe2+ = complex of ALOX12, Fe2+
  ALOX15:Fe2+ = complex of ALOX15, Fe2+
References, PMID: 2217179, 2318885, 2377602, 8334154
Next: step 5

Reaction 5: 12S-HpETE is reduced to 12S-HETE by GPX1/2/4
Inputs: 12S-HpETE + 2 GSH
Outputs: GSSG + H2O + 12S-HETE
Compartment: cytosol
Catalyst: GPX1/2/4, glutathione peroxidase activity (EC 1.11.1.9)
References, PMID: 6816802, 11115402, 8428933

Reaction 6: Arachidonate is converted to 12-oxoETE by ALOX12
Inputs: AA
Outputs: 12-oxoETE
Compartment: cytosol
Catalyst: ALOX12:Fe2+, arachidonate 12(S)-lipoxygenase activity (EC 1.13.11.31)
References, PMID: 10692117

Members (7): ALOX12, ALOX12B, ALOX15, ALOXE3, GPX1, GPX2, GPX4

Name of the pathway: Synthesis of 12-eicosatetraenoic acid derivatives
Reactome R-CFA-2142712; GO: lipoxygenase pathway (GO:0019372)

Part of: Arachidonate metabolism

References, PMID: 19244215